Organism: Enterococcus aquimarinus. Proteins placed by automatic annotation (unreviewed entries).

Sub-pathway: xanthine from guanine
Step 1 of 1: guanine deaminase (EC 3.5.4.3). Genes: RU93_GL001760 (A0A1L8QUU9)
  guanine + H2O + H(+) = xanthine + NH4(+) [RHEA:14665]

Pathway: guanine degradation (purine metabolism) in Enterococcus aquimarinus.
